# Carbon fixation pathways in prokaryotes - Pistricoccus aurantiacus
KEGG pathway paur00720
Organism: Pistricoccus aurantiacus (Prokaryotes > Bacteria > other Gammaproteobacteria > Pistricoccus)
The steps and any description are KEGG's general ones. This genome's genes are matched to them by orthology.
Class: Metabolism > Energy metabolism

Carbon fixation is an important pathway for autotrophs living in various environments. Plants and cyanobacteria fix CO2 as organic compounds using solar energy mainly by the reductive pentose phosphate cycle (also called Calvin cycle, Calvin-Benson cycle, or Calvin-Benson-Bassham cycle). There are, at least, five additional carbon fixation pathways known to exist in autotrophic bacteria and archaea, which differ in reducing compounds, energy source, and oxygen sensitivity of enzymes. (i) The reductive citric acid cycle (Arnon-Buchanan cycle) is found in microaerophiles and anaerobes, such as green sulfur bacteria. In one complete turn of this cycle, four molecules of CO2 are fixed by the enzymes that are sensitive to oxygen, resulting in the production of one molecule of oxaloacetate, which is itself an intermediate of the cycle. (ii) The reductive acetyl-CoA pathway (Wood-Ljungdahl pathway) is found in strictly anaerobic bacteria and archaea (Proteobacteria, Planctomycetes, Spirochaetes, and Euryarchaeota), some of which are methane-forming. A bifunctional enzyme, carbon monoxide dehydrogenase/acetyl-CoA synthase, catalyzes the reactions from CO2 to CO and from CO2 to a methyl group, and then to generate acetyl-CoA. (iii) The 3-hydroxypropionate bicycle is found in some green non-sulphur bacteria of the family Chloroflexaceae. In one complete turn of this bicycle, three molecules of bicarbonate are converted into one molecule of pyruvate. In addition, this bicycle provides the secondary benefit of useful intermediates for biosynthesis: acetyl-CoA, glyoxylate, and succinyl-CoA. (iv) The hydroxypropionate-hydroxybutyrate cycle is found in aerobic Crenarchaeota, Acidianus, Metallosphaera, and Sulfolobales. Some of the intermediates and the carboxylation reactions are the same as in the 3-hydroxypropionate bicycle. One complete turn of this cycle generates two molecules of acetyl-CoA, one of which is reutilized in the the cycle and the other is removed for cell material biosynthesis. (v) The dicarboxylate-hydroxybutyrate cycle was named after its intermediates: succinate (a kind of dicarboxylate) and hydroxybutyrate. This cycle has been found only in Ignicoccus hospitals, a strictly anaerobic hyperthermophilic archaea. Recent genome study suggests that this cycle may exist in Desulfurococcales (to which Ignicoccus belongs) and Thermoproteales (a taxon close to the origin of archaea). The first half of the cycle, from acetyl-CoA to succinate-CoA, corresponds to the reductive citric acid cycle and the latter half of the cycle, from succinate-CoA to two molecules of acetyl-CoA, corresponds to the hydroxypropionate-hydroxybutyrate cycle.

Phosphate acetyltransferase-acetate kinase pathway, acetyl-CoA => acetate (module M00579, complete in this genome)
Step 1: Acetyl-CoA <=> Acetyl phosphate. Acetyl-CoA + Orthophosphate <=> CoA + Acetyl phosphate (R00230, EC 2.3.1.8). Catalysed by phosphate acetyltransferase: pta (FGL86_00065), FGL86_08600.
Step 2: Acetyl phosphate <=> Acetate. ATP + Acetate <=> ADP + Acetyl phosphate (R00315, EC 2.7.2.1). Catalysed by acetate kinase: FGL86_08605.

Reductive citrate cycle (Arnon-Buchanan cycle) (module M00173, partly present)
Step 1: Acetyl-CoA => Pyruvate. Reaction R01196 or R10866. No gene is listed for this step.
Step 2: Pyruvate => Phosphoenolpyruvate. ATP + Pyruvate + H2O <=> AMP + Phosphoenolpyruvate + Orthophosphate (R00199, EC 2.7.9.2). Catalysed by pyruvate, water dikinase: ppsA (FGL86_12675).
Step 3: Phosphoenolpyruvate => Oxaloacetate. Orthophosphate + Oxaloacetate <=> H2O + Phosphoenolpyruvate + CO2 (R00345, EC 4.1.1.31). Catalysed by phosphoenolpyruvate carboxylase: FGL86_14195.
Step 4: Oxaloacetate => (S)-Malate. (S)-Malate + NAD+ <=> Oxaloacetate + NADH + H+ (R00342, EC 1.1.1.37). Catalysed by malate dehydrogenase: FGL86_09070.
Step 5: (S)-Malate <=> Fumarate. (S)-Malate <=> Fumarate + H2O (R01082, EC 4.2.1.2). Catalysed by fumarate hydratase, class I: FGL86_13180; fumarate hydratase, class II: FGL86_15245.
Step 6: Fumarate <=> Succinate. Quinone + Succinate <=> Hydroquinone + Fumarate (R02164, EC 1.3.5.1). Catalysed by succinate dehydrogenase flavoprotein subunit: FGL86_10135; succinate dehydrogenase iron-sulfur subunit: FGL86_03205, FGL86_10140; succinate dehydrogenase cytochrome b subunit: sdhC (FGL86_10125); succinate dehydrogenase membrane anchor subunit: sdhD (FGL86_10130); succinate dehydrogenase flavoprotein subunit: frdA (FGL86_14165); succinate dehydrogenase iron-sulfur subunit: FGL86_14170; succinate dehydrogenase subunit C: FGL86_14175; succinate dehydrogenase subunit D: FGL86_14180.
Step 7: Succinate => Succinyl-CoA. ATP + Succinate + CoA <=> ADP + Orthophosphate + Succinyl-CoA (R00405, EC 6.2.1.5). Catalysed by succinyl-CoA synthetase alpha subunit: sucD (FGL86_10165); succinyl-CoA synthetase beta subunit: sucC (FGL86_10160).
Step 8: Succinyl-CoA => 2-Oxoglutarate. Reaction R01197. No gene is listed for this step.
Step 9: 2-Oxoglutarate => Isocitrate. Isocitrate + NADP+ <=> 2-Oxoglutarate + CO2 + NADPH + H+ (R00267, EC 1.1.1.42). Catalysed by isocitrate dehydrogenase: FGL86_06245, FGL86_10340, FGL86_10345.
Step 10: Isocitrate => cis-Aconitate. Isocitrate <=> cis-Aconitate + H2O (R01900, EC 4.2.1.3). Catalysed by aconitate hydratase 2 / 2-methylisocitrate dehydratase: acnB (FGL86_12695); aconitate hydratase A / 2-methylisocitrate dehydratase: acnA (FGL86_06535), FGL86_12350.
Step 11: cis-Aconitate => Citrate. Citrate <=> cis-Aconitate + H2O (R01325, EC 4.2.1.3). Catalysed by aconitate hydratase 2 / 2-methylisocitrate dehydratase: acnB; aconitate hydratase A / 2-methylisocitrate dehydratase: acnA, FGL86_12350.
Step 12: Citrate => (3S)-Citryl-CoA. Reaction R01322. No gene is listed for this step.
Step 13: (3S)-Citryl-CoA => Oxaloacetate + Acetyl-CoA. Reaction R00354. No gene is listed for this step.

Further reactions
Acetyl-CoA => Malonyl-CoA. ATP + Acetyl-CoA + HCO3- <=> ADP + Orthophosphate + Malonyl-CoA (R00742, EC 6.4.1.2). Catalysed by acetyl-CoA carboxylase, biotin carboxylase subunit: accC (FGL86_15390); acetyl-CoA carboxylase carboxyl transferase subunit alpha: accA (FGL86_06715); acetyl-CoA carboxylase carboxyl transferase subunit beta: FGL86_15565; acetyl-CoA carboxylase biotin carboxyl carrier protein: FGL86_15385.
Acetoacetyl-CoA => Acetyl-CoA. 2 Acetyl-CoA <=> CoA + Acetoacetyl-CoA (R00238, EC 2.3.1.9). Catalysed by acetyl-CoA C-acetyltransferase: FGL86_05410, FGL86_10985.
10-Formyltetrahydrofolate => 5,10-Methenyltetrahydrofolate. 5,10-Methenyltetrahydrofolate + H2O <=> 10-Formyltetrahydrofolate + H+ (R01655, EC 3.5.4.9). Catalysed by methylenetetrahydrofolate dehydrogenase (NADP+) / methenyltetrahydrofolate cyclohydrolase: folD (FGL86_12735).
5,10-Methenyltetrahydrofolate => 5,10-Methylenetetrahydrofolate. 5,10-Methylenetetrahydrofolate + NADP+ <=> 5,10-Methenyltetrahydrofolate + NADPH (R01220, EC 1.5.1.5). Catalysed by methylenetetrahydrofolate dehydrogenase (NADP+) / methenyltetrahydrofolate cyclohydrolase: folD.
5,10-Methylenetetrahydrofolate => 5-Methyltetrahydrofolate. 5-Methyltetrahydrofolate + NAD+ <=> 5,10-Methylenetetrahydrofolate + NADH + H+ (R07168, EC 1.5.1.54). Catalysed by methylenetetrahydrofolate reductase (NADH): metF (FGL86_02665).
Acetate => Acetyl-CoA. ATP + Acetate + CoA <=> AMP + Diphosphate + Acetyl-CoA (R00235, EC 6.2.1.1). Catalysed by acetyl-CoA synthetase: acs (FGL86_08070), FGL86_10990.

Modules complete in this genome
Phosphate acetyltransferase-acetate kinase pathway, acetyl-CoA => acetate (M00579)
